G protein mediated signaling pathway via Galphas family
Sus scrofa, Rat Genome Database Pathway Ontology annotations

Based on sequence similarity, the Galpha genes have been grouped into four classes. Exchange of GDP to GTP promoted through binding to receptors dissociates the heterotrimeric Galpa/beta/gamma complex. GTP-bound Galpha can then interact with downstream effectors. Lipid modification of Galpha regulates membrane localization and interactions with specific effectors.

Identifier: PW:0000227
Parent terms: is a heterotrimeric G protein mediated signaling pathway
Evidence codes: ISO sequence orthology

Genes annotated directly (35):
- RGS9 (regulator of G protein signaling 9): ISO PMID:21303898
- GNAS (GNAS complex locus): ISO PMID:14624682; ISO PMID:15297467
- RGS7BP (regulator of G protein signaling 7 binding protein): ISO PMID:21303898
- MC1R (melanocortin 1 receptor): ISO PMID:20852827
- SNX13 (sorting nexin 13): ISO PMID:17173929
- GPER1 (G protein-coupled estrogen receptor 1): ISO PMID:19767412
- ADRB2 (adrenoceptor beta 2): ISO PMID:10577992
- ADCY7 (adenylate cyclase 7): ISO PMID:18948702
- RGS7 (regulator of G protein signaling 7): ISO PMID:21303898
- LHCGR (luteinizing hormone/choriogonadotropin receptor): ISO PMID:8440169
- ADCY6 (adenylate cyclase 6): ISO PMID:15579502; ISO PMID:18948702
- ADCY9 (adenylate cyclase 9): ISO PMID:18948702
- GNAL (G protein subunit alpha L): ISO PMID:24144882
- ADRB3 (adrenoceptor beta 3): ISO PMID:8011597
- ADCY4 (adenylate cyclase 4): ISO PMID:18948702
- RGS4 (regulator of G protein signaling 4): ISO PMID:21303898
- MC5R (melanocortin 5 receptor): ISO PMID:20852827
- MC2R (melanocortin 2 receptor): ISO PMID:20852827
- CRHR1 (corticotropin releasing hormone receptor 1): ISO PMID:16484629
- MC4R (melanocortin 4 receptor): ISO PMID:20852827
- GCGR (glucagon receptor): ISO PMID:17010343
- ADCY1 (adenylate cyclase 1): ISO PMID:18948702
- RGS2 (regulator of G protein signaling 2): ISO PMID:21303898
- MC3R (melanocortin 3 receptor): ISO PMID:20852827
- ADRB1 (adrenoceptor beta 1): ISO PMID:10577992
- ADCY3 (adenylate cyclase 3): ISO PMID:18948702
- ADCY8 (adenylate cyclase 8): ISO PMID:18948702
- AVPR2 (vasopressin receptor 2): ISO PMID:14624682
- ADCY5 (adenylate cyclase 5): ISO PMID:17010343; ISO PMID:18948702
- ADCY2 (adenylate cyclase 2): ISO PMID:18948702
- PTH1R (parathyroid hormone 1 receptor): ISO PMID:19395963
- AVPR1B (vasopressin receptor 1B): ISO PMID:19047484
- DRD1 (dopamine receptor D1): ISO PMID:21303898
- DRD5 (dopamine receptor D5): ISO PMID:21303898
- CRHR2 (corticotropin releasing hormone receptor 2): ISO PMID:16484629
